Ubiquinone biosynthesis in Nitratiruptor tergarcus DSM 16512

Class: Cofactor biosynthesis. Proteins placed by automatic annotation (unreviewed entries).

Member: demethylmenaquinone methyltransferase (EC 2.1.1.163). Genes: menG (SAMN05660197_0901, A0A1W1WTN5)
  a 2-demethylmenaquinol + S-adenosyl-L-methionine = a menaquinol + S-adenosyl-L-homocysteine + H(+) [RHEA:42640]
